Pathway: Fluorobenzoate degradation - Billgrantia sulfidoxydans
KEGG pathway hsx00364
Organism: Billgrantia sulfidoxydans (Prokaryotes > Bacteria > other Gammaproteobacteria > Billgrantia)
Projected from a reference pathway through KEGG orthologs, so not all of it need apply to this organism.
Class: Metabolism > Xenobiotics biodegradation and metabolism

## Reactions
* 2-Fluorobenzoate => 2-Fluorocyclohexadiene-cis,cis-1,2-diol-1-carboxylate. 2-Fluorobenzoate + NADH + H+ + Oxygen <=> 2-Fluorocyclohexadiene-cis,cis-1,2-diol-1-carboxylate + NAD+ (R08100, EC 1.14.12.10). Catalysed by benzoate/toluate 1,2-dioxygenase subunit alpha: HNO51_18770; benzoate/toluate 1,2-dioxygenase subunit beta: benB (HNO51_18765); benzoate/toluate 1,2-dioxygenase reductase component: HNO51_18760.
* 2-Fluorobenzoate => 6-Fluorocyclohexadiene-cis,cis-1,2-diol-1-carboxylate. 2-Fluorobenzoate + NADH + H+ + Oxygen <=> 6-Fluorocyclohexadiene-cis,cis-1,2-diol-1-carboxylate + NAD+ (R08101, EC 1.14.12.10). Catalysed by benzoate/toluate 1,2-dioxygenase subunit alpha: HNO51_18770; benzoate/toluate 1,2-dioxygenase subunit beta: benB; benzoate/toluate 1,2-dioxygenase reductase component: HNO51_18760.
* 3-Fluorocatechol => 2-Fluoro-cis,cis-muconate. 3-Fluorocatechol + Oxygen <=> 2-Fluoro-cis,cis-muconate (R08114, EC 1.13.11.1). Catalysed by catechol 1,2-dioxygenase: catA (HNO51_18775).
* 4-Fluorocatechol => 3-Fluoro-cis,cis-muconate. 4-Fluorocatechol + Oxygen <=> 3-Fluoro-cis,cis-muconate (R08115, EC 1.13.11.1). Catalysed by catechol 1,2-dioxygenase: catA.
* 3-Fluoro-cis,cis-muconate <=> 4-Fluoromuconolactone (R08116, EC 5.5.1.1). Catalysed by muconate cycloisomerase: HNO51_18785.
* 3-Fluorobenzoate => 3-Fluorocyclohexadiene-cis,cis-1,2-diol-1-carboxylate. 3-Fluorobenzoate + NADH + Oxygen + H+ <=> 3-Fluorocyclohexadiene-cis,cis-1,2-diol-1-carboxylate + NAD+ (R08108, EC 1.14.12.10). Catalysed by benzoate/toluate 1,2-dioxygenase subunit alpha: HNO51_18770; benzoate/toluate 1,2-dioxygenase subunit beta: benB; benzoate/toluate 1,2-dioxygenase reductase component: HNO51_18760.
* 3-Fluorobenzoate => 5-Fluorocyclohexadiene-cis,cis-1,2-diol-1-carboxylate. 3-Fluorobenzoate + NADH + H+ + Oxygen <=> 5-Fluorocyclohexadiene-cis,cis-1,2-diol-1-carboxylate + NAD+ (R08109, EC 1.14.12.10). Catalysed by benzoate/toluate 1,2-dioxygenase subunit alpha: HNO51_18770; benzoate/toluate 1,2-dioxygenase subunit beta: benB; benzoate/toluate 1,2-dioxygenase reductase component: HNO51_18760.
* 4-Fluorobenzoate => 4-Fluorocyclohexadiene-cis,cis-1,2-diol-1-carboxylate. 4-Fluorobenzoate + NADH + H+ + Oxygen <=> 4-Fluorocyclohexadiene-cis,cis-1,2-diol-1-carboxylate + NAD+ (R08110, EC 1.14.12.10). Catalysed by benzoate/toluate 1,2-dioxygenase subunit alpha: HNO51_18770; benzoate/toluate 1,2-dioxygenase subunit beta: benB; benzoate/toluate 1,2-dioxygenase reductase component: HNO51_18760.
